CTP biosynthesis via de novo pathway in Pedobacter puniceus

Class: Pyrimidine metabolism. Proteins placed by automatic annotation (unreviewed entries).

Sub-pathway: UDP from UMP (UMPK route)
Step 1 of 1: UMP kinase (EC 2.7.4.22). Genes: pyrH (GJJ64_15325, A0A7K0FRE8)
  UMP + ATP = UDP + ADP [RHEA:24400]

Sub-pathway: CTP from UDP
Step 2 of 2: CTP synthase (glutamine hydrolyzing) (EC 6.3.4.2). Genes: pyrG (GJJ64_04915, A0A7K0FKT0)
  UTP + L-glutamine + ATP + H2O = CTP + L-glutamate + ADP + phosphate + 2 H(+) [RHEA:26426]
  UTP + NH4(+) + ATP = CTP + ADP + phosphate + 2 H(+) [RHEA:16597]
  L-glutamine + H2O = L-glutamate + NH4(+) [RHEA:15889]
